Organism: Enhydra lutris kenyoni. Proteins placed by automatic annotation (unreviewed entries).

Member: small monomeric GTPase (EC 3.6.5.2). Genes: LOC111156221 (A0A2Y9KFV0), LOC111160356 (A0A2Y9KYF6)
  GTP + H2O = GDP + phosphate + H(+) [RHEA:19669]
Member: non-specific serine/threonine protein kinase (EC 2.7.11.1). Genes: LOC111143881 (A0A2Y9J1Q0)
  L-threonyl-[protein] + ATP = O-phospho-L-threonyl-[protein] + ADP + H(+) [RHEA:46608]
  L-seryl-[protein] + ATP = O-phospho-L-seryl-[protein] + ADP + H(+) [RHEA:17989]
Other members. Genes: LOC111139397 (A0A2Y9IGA4), LOC111139767 (A0A2Y9IGV0), LOC111139808 (A0A2Y9IH13), LOC111140069 (A0A2Y9IHP8), LOC111140484 (A0A2Y9IIE9), LOC111140879 (A0A2Y9IJH6), LOC111141245 (A0A2Y9IL24), LOC111141415 (A0A2Y9ILU8), LOC111141517 (A0A2Y9IMB6), LOC111140665 (A0A2Y9IMK6), LOC111141594 (A0A2Y9IN46), LOC111142151 (A0A2Y9IQ38), LOC111140302 (A0A2Y9IQK7), LOC111142430 (A0A2Y9IRG3), LOC111141672 (A0A2Y9IS29), LOC111142725 (A0A2Y9ISK3), LOC111141798 (A0A2Y9ISP0), LOC111142494 (A0A2Y9ISZ1), LOC111142736 (A0A2Y9ITT3), LOC111142262 (A0A2Y9IUJ5), LOC111143401 (A0A2Y9IWA4), LOC111142639 (A0A2Y9IWC0), LOC111143754 (A0A2Y9IXG6), LOC111143850 (A0A2Y9IYQ9), LOC111144142 (A0A2Y9IZF2), LOC111144196 (A0A2Y9IZP4), LOC111144431 (A0A2Y9J0Q5), LOC111144549 (A0A2Y9J0X5), LOC111144574 (A0A2Y9J136), LOC111144845 (A0A2Y9J2P9), LOC111145297 (A0A2Y9J4H3), LOC111145569 (A0A2Y9J5H9), LOC111145950 (A0A2Y9J7N1), LOC111144077 (A0A2Y9J7N7), LOC111146135 (A0A2Y9J8G5), LOC111145504 (A0A2Y9J8T1), LOC111146362 (A0A2Y9J9E2), LOC111146529 (A0A2Y9J9X6), LOC111146543 (A0A2Y9JA06), LOC111146573 (A0A2Y9JA56), LOC111145786 (A0A2Y9JAJ3), LOC111146818 (A0A2Y9JB17), LOC111144906 (A0A2Y9JBR2), LOC111147089 (A0A2Y9JCA5), LOC111146821 (A0A2Y9JCB3), LOC111147152 (A0A2Y9JCM0), LOC111146914 (A0A2Y9JCR5), LOC111147518 (A0A2Y9JDZ3), LOC111147620 (A0A2Y9JEN4), LOC111147879 (A0A2Y9JFM5), LOC111147965 (A0A2Y9JG36), LOC111145852 (A0A2Y9JGF3), LOC111148074 (A0A2Y9JGI7), LOC111148565 (A0A2Y9JIW3), LOC111148974 (A0A2Y9JKE8), LOC111148946 (A0A2Y9JKI8), LOC111149136 (A0A2Y9JL23), LOC111148966 (A0A2Y9JLS0), LOC111147442 (A0A2Y9JMS5), LOC111149412 (A0A2Y9JNG6), LOC111149797 (A0A2Y9JNU3), LOC111149598 (A0A2Y9JP79), LOC111150052 (A0A2Y9JPS8), LOC111150027 (A0A2Y9JQV9), LOC111150528 (A0A2Y9JRT1), LOC111150741 (A0A2Y9JSP9), LOC111151379 (A0A2Y9JVQ2), LOC111151340 (A0A2Y9JVZ5), LOC111150574 (A0A2Y9JW90), LOC111151637 (A0A2Y9JWV4), LOC111152095 (A0A2Y9JYK8), LOC111152098 (A0A2Y9JZ13), LOC111152181 (A0A2Y9JZG4), LOC111152284 (A0A2Y9JZI6), LOC111152396 (A0A2Y9JZP5), LOC111150093 (A0A2Y9K052), LOC111152687 (A0A2Y9K0X8), LOC111152606 (A0A2Y9K126), LOC111151642 (A0A2Y9K176), LOC111152919 (A0A2Y9K1Q0), LOC111152986 (A0A2Y9K1Z6), LOC111152895 (A0A2Y9K209), LOC111153027 (A0A2Y9K249), LOC111150783 (A0A2Y9K325), LOC111153271 (A0A2Y9K333), LOC111152281 (A0A2Y9K470), LOC111153470 (A0A2Y9K500), LOC111151316 (A0A2Y9K5T9), LOC111151374 (A0A2Y9K685), LOC111153822 (A0A2Y9K6P6), LOC111154313 (A0A2Y9K751), LOC111154336 (A0A2Y9K7A9), LOC111154287 (A0A2Y9K7V1), LOC111154584 (A0A2Y9K8B5), LOC111154619 (A0A2Y9K8K7), LOC111154529 (A0A2Y9K8Y5), LOC111154848 (A0A2Y9K9T8), LOC111154699 (A0A2Y9K9X9), LOC111154739 (A0A2Y9KA63), LOC111155054 (A0A2Y9KBF8), LOC111155172 (A0A2Y9KBX4), LOC111155048 (A0A2Y9KCC2), LOC111155593 (A0A2Y9KCQ7), LOC111154286 (A0A2Y9KD71), LOC111155775 (A0A2Y9KDL3), LOC111155936 (A0A2Y9KEC4), LOC111156028 (A0A2Y9KEV8), LOC111156124 (A0A2Y9KG18), LOC111154892 (A0A2Y9KGD9), LOC111153725 (A0A2Y9KGW5), LOC111156321 (A0A2Y9KGY1), LOC111153838 (A0A2Y9KHH6), LOC111156477 (A0A2Y9KHR5), LOC111155306 (A0A2Y9KI57), LOC111157148 (A0A2Y9KJQ2), LOC111157171 (A0A2Y9KJT8), LOC111155766 (A0A2Y9KKB5), LOC111157314 (A0A2Y9KKC0), LOC111157325 (A0A2Y9KKE6), LOC111154479 (A0A2Y9KKH0), LOC111157174 (A0A2Y9KKK8), LOC111155864 (A0A2Y9KKQ8), LOC111158198 (A0A2Y9KPB5), LOC111156579 (A0A2Y9KPL3), LOC111158184 (A0A2Y9KQ15), LOC111156765 (A0A2Y9KQG2), LOC111155724 (A0A2Y9KRD0), LOC111157053 (A0A2Y9KRR8), LOC111158626 (A0A2Y9KRY6), LOC111158698 (A0A2Y9KSB3), LOC111158896 (A0A2Y9KSH7), LOC111158711 (A0A2Y9KU11), LOC111158765 (A0A2Y9KUC2), LOC111156423 (A0A2Y9KV11), LOC111157975 (A0A2Y9KVX7), LOC111156737 (A0A2Y9KWH7), LOC111159804 (A0A2Y9KWQ8), LOC111158164 (A0A2Y9KWT7), LOC111160064 (A0A2Y9KWZ7), LOC111160073 (A0A2Y9KY54), LOC111159755 (A0A2Y9KY76), LOC111160348 (A0A2Y9KYE1), LOC111160168 (A0A2Y9KYM9), LOC111160179 (A0A2Y9KYQ3), LOC111158694 (A0A2Y9L569), LOC111160163 (A0A2Y9L585), LOC111161728 (A0A2Y9L5U9), LOC111161912 (A0A2Y9L642), LOC111161922 (A0A2Y9L652), LOC111162266 (A0A2Y9L7V8), LOC111160796 (A0A2Y9L8A5), LOC111161062 (A0A2Y9L9G8), LOC111161828 (A0A2Y9LD74), LOC111162515 (A0A2Y9LLS4)

Pathway: protein ubiquitination (protein modification) in Enhydra lutris kenyoni.
